MapMan bin: Protein translocation > chloroplast > inner envelope TIC translocation system > redox regulon complex > component Tic32
Species: Digitaria exilis
Database: MapMan bin assignment (PLAZA 5.0)
Identifier: 23.1.3.5.1
Parent bin: Protein translocation > chloroplast > inner envelope TIC translocation system > redox regulon complex

Genes assigned to this bin (1):
- Dexi2A01G0012490
